Organism: Canis lupus familiaris

Ligands in cell-cell communication lists:
1. [this receptor]: listed by ConnectomeDB2025; inferred from the human pair; PMID 17250899, 25268382, 30131958
2. CADM2: listed by ConnectomeDB2025; inferred from the human pair; PMID 30131958
3. CADM3: listed by ConnectomeDB2025; inferred from the human pair; PMID 15741237, 30131958
4. CADM4: listed by ConnectomeDB2025; inferred from the human pair; PMID 30131958
5. CRTAM: listed by ConnectomeDB2025; inferred from the human pair; PMID 16091383, 30131958
6. NECTIN3: listed by ConnectomeDB2025; inferred from the human pair; PMID 22703826

Receptor: CADM1